Aminosugar metabolism in Clostridium stercorarium subsp stercorarium DSM 8532
Subsystem of AGORA2 Clostridium stercorarium subsp stercorarium DSM 8532, a genome-scale metabolic model of Clostridium stercorarium subsp stercorarium DSM 8532, version 2.01. It holds 10 reactions and 14 genes.

reaction | equation | compartment | EC | gene rule | PMID
AGDC: N-Acetylglucosamine-6-Phosphate Deacetylase | N-acetyl-D-glucosamine 6-phosphate(2-) + H2O → Acetate + D-Glucosamine 6-phosphate | cytosol | 3.5.1.25 | CLST_RS12855 or CLST_RS09325 | -
G6PDA: Glucosamine-6-Phosphate Deaminase | D-Glucosamine 6-phosphate + H2O → D-Fructose 6-phosphate + Ammonium | cytosol | 3.5.99.6 | CLST_RS12895 or CLST_RS09295 | -
GF6PTA: Glutamine-Fructose-6-Phosphate Transaminase | D-Fructose 6-phosphate + L-glutamine → D-Glucosamine 6-phosphate + L-glutamate | cytosol | 2.6.1.16 | CLST_RS08510 | -
AHEXASE3: Hexosaminidase | N,N-diacetylchitobiose + H2O ⇌ 2 N-acetyl-D-glucosamine | cytosol | 3.2.1.52 | CLST_RS06375 | -
ACGAM2E: N-Acetylglucosamine 2-Epimerase | N-acetyl-D-glucosamine ⇌ N-acetyl-D-mannosamine | cytosol | 5.1.3.8 | CLST_RS12905 or CLST_RS06950 | -
UAGDP: UDP-N-Acetylglucosamine Diphosphorylase | N-Acetyl-D-glucosamine 1-phosphate + H+ + UTP → Diphosphate + UDP-N-acetyl-alpha-D-glucosamine(2-) | cytosol | 2.7.7.23 | CLST_RS11680 and CLST_RS11680 | -
UAG2E: UDP-N-acetylglucosamine 2-epimerase | UDP-N-acetyl-alpha-D-glucosamine(2-) ⇌ UDP-N-acetyl-D-mannosamine | cytosol | 5.1.3.14 | - | -
UACMAMAT: beta-1,4-N-acetylmannosaminyltransferase | UDP-N-acetyl-D-mannosamine + Undecaprenyl diphospho N-acetyl-glucosamine ⇌ N-Acetyl-beta-D-mannosaminyl-1,4-N-acetyl-D- glucosaminyldiphosphoundecaprenol + H+ + UDP | cytosol | 2.4.1.187 | CLST_RS11710 | -
UAG4E: UDP-N-Acetylglucosamine 4-Epimerase | UDP-N-acetyl-alpha-D-glucosamine(2-) ⇌ UDP-N-acetyl-D-galactosamine(2-) | cytosol | 5.1.3.7 | CLST_RS10685 | -
UAGCVT_r: UDP-N-acetylglucosamine 1-carboxyvinyltransferase (EC 2.5.1.7) | Phosphoenolpyruvate + UDP-N-acetyl-alpha-D-glucosamine(2-) ⇌ phosphate + UDP-N-acetyl-3-O-(1-carboxyvinyl)-D-glucosamine | cytosol | 2.5.1.7 | CLST_RS12920 or CLST_RS01745 or CLST_RS10175 | -